4-hydroxyphenylacetate degradation in Kluyvera genomosp. 3

Class: Aromatic compound metabolism. Proteins placed by automatic annotation (unreviewed entries).

Sub-pathway: pyruvate and succinate semialdehyde from 4-hydroxyphenylacetate
Step 1 of 7: flavin reductase (NADH) (EC 1.5.1.36). Genes: GY169_18490 (A0A6G9RRS9)
  a reduced flavin + NAD(+) = an oxidized flavin + NADH + 2 H(+) [RHEA:31303]
Step 7 of 7: 4-hydroxy-2-oxoheptanedioate aldolase (EC 4.1.2.52). Genes: hpaI (GY169_18510, A0A6G9RU22)
  4-hydroxy-2-oxoheptanedioate = succinate semialdehyde + pyruvate [RHEA:25788]
